(R)-mevalonate biosynthesis in Haloterrigena alkaliphila

Class: Metabolic intermediate biosynthesis. Proteins placed by automatic annotation (unreviewed entries).

Sub-pathway: (R)-mevalonate from acetyl-CoA
Step 3 of 3: hydroxymethylglutaryl-CoA reductase (NADPH) (EC 1.1.1.34). Genes: hmgA (J0X25_10075, A0A8A2VHS6)
  (R)-mevalonate + 2 NADP(+) + CoA = (3S)-3-hydroxy-3-methylglutaryl-CoA + 2 NADPH + 2 H(+) [RHEA:15989]
